A KEGG organism pathway
Organism: Alteromonas pelagimontana (Prokaryotes > Bacteria > other Gammaproteobacteria > Alteromonas)
Derived from the reference map by orthology, which does not show that the pathway is active here.

[Genes]
- htpG (CA267_016150): molecular chaperone HtpG [K04079]
- CA267_002285: tRNA-Met [K14230]
- CA267_013510: tRNA-Ile [K14230]
- CA267_017185: tRNA-Met [K14230]
- CA267_017190: tRNA-Met [K14230]
- dnaK (CA267_002410): molecular chaperone DnaK [K04043]
- groL (CA267_008265): chaperonin GroEL [K04077; EC 5.6.1.7]

This pathway is Integrated stress response (ISR) signaling pathway - Alteromonas pelagimontana.
KEGG pathway apel04156
Class: Cellular Processes > Cell growth and death
